L-threonine biosynthesis in Candidatus Arcanibacter lacustris

Class: Amino-acid biosynthesis. Proteins placed by automatic annotation (unreviewed entries).

Sub-pathway: L-threonine from L-aspartate
Step 3 of 5: homoserine dehydrogenase (EC 1.1.1.3). Genes: thrA (SZ25_00143, A0A0F5MPM7)
  L-homoserine + NAD(+) = L-aspartate 4-semialdehyde + NADH + H(+) [RHEA:15757]
  L-homoserine + NADP(+) = L-aspartate 4-semialdehyde + NADPH + H(+) [RHEA:15761]
Step 4 of 5: homoserine kinase (EC 2.7.1.39). Genes: thrB (SZ25_00142, A0A0F5MRT4)
  L-homoserine + ATP = O-phospho-L-homoserine + ADP + H(+) [RHEA:13985]
Step 5 of 5: threonine synthase (EC 4.2.3.1). Genes: thrC (SZ25_00141, A0A0F5MQ23)
  O-phospho-L-homoserine + H2O = L-threonine + phosphate [RHEA:10840]
